Organism: Actinopolyspora mzabensis. Proteins placed by automatic annotation (unreviewed entries).

Member: molybdopterin molybdotransferase (EC 2.10.1.1). Genes: SAMN04487820_108143 (A0A1G9C7A3), SAMN04487820_10992 (A0A1G9CUF6)
  adenylyl-molybdopterin + molybdate = Mo-molybdopterin + AMP + H(+) [RHEA:35047]
Member: GTP 3',8-cyclase (EC 4.1.99.22). Genes: moaA (SAMN04487820_10893, A0A1G9C462)
  GTP + AH2 + S-adenosyl-L-methionine = (8S)-3',8-cyclo-7,8-dihydroguanosine 5'-triphosphate + 5'-deoxyadenosine + L-methionine + A + H(+) [RHEA:49576]
Member: cyclic pyranopterin monophosphate synthase (EC 4.6.1.17). Genes: moaC (SAMN04487820_10898, A0A1G9C3P5)
  (8S)-3',8-cyclo-7,8-dihydroguanosine 5'-triphosphate = cyclic pyranopterin phosphate + diphosphate [RHEA:49580]
Other members. Genes: SAMN04487820_10897 (A0A1G9C3M9)

Pathway: molybdopterin biosynthesis (cofactor biosynthesis) in Actinopolyspora mzabensis.
